EMBL GEMs Runella limosa DSM 17973: Aromatic Compound degradation
Organism: Runella limosa DSM 17973
5 reactions and 2 genes.
The model file names no subsystems; reactions are grouped by the subsystem or pathway that their identifiers have in BiGG, VMH, KEGG or MetaCyc, so a group may be only a fragment of its pathway.

- H2O + Nicotinamide adenine dinucleotide + Benzaldehyde -> 2 H+ + Nicotinamide adenine dinucleotide - reduced + Benzoate in the cytosol. Benzaldehyde dehydrogenase (EC 1.2.1.29), encoded by WP_028522167.1.
- 4 H+ + Succinyl-CoA + Benzoate <-> Succinate + Benzoyl-CoA in the cytosol. Succinyl:benzoate CoA transferase, encoded by WP_037299282.1.
- 4-Hydroxybenzoate + Succinyl-CoA <-> Succinate + 4 hydroxybenoyl CoA in the cytosol. Succinyl:4-hydroxybenzoate CoA transferase, encoded by WP_037299282.1.
- Menaquinone 8 [cytosol] + 4-Hydroxy-benzyl alcohol [periplasm] -> Menaquinol 8 [cytosol] + 4-Hydroxybenzaldehyde [periplasm]. P-cresol methylhydroxylase / 4-hydroxybenzyl alcohol dehydrogenase(membrane bound, enzyme), no gene assigned.
- H2O + Nicotinamide adenine dinucleotide + 4-Hydroxybenzaldehyde -> 4-Hydroxybenzoate + 2 H+ + Nicotinamide adenine dinucleotide - reduced in the cytosol. VNDH 2 (EC 1.2.1.64), encoded by WP_028522167.1.